Cysteine and methionine metabolism - Corynebacterium aquatimens
KEGG pathway caqm00270
Organism: Corynebacterium aquatimens (Prokaryotes > Bacteria > Actinomycetota > Corynebacterium)
Projected from a reference pathway through KEGG orthologs, so not all of it need apply to this organism.
Class: Metabolism > Amino acid metabolism

Methionine biosynthesis, aspartate => homoserine => methionine (module M00017, complete in this genome)
(1) L-Aspartate => 4-Phospho-L-aspartate. ATP + L-Aspartate <=> ADP + 4-Phospho-L-aspartate (R00480, EC 2.7.2.4). Catalysed by aspartate kinase: lysC (CAQUA_00810).
(2) 4-Phospho-L-aspartate => L-Aspartate 4-semialdehyde. L-Aspartate 4-semialdehyde + Orthophosphate + NADP+ <=> 4-Phospho-L-aspartate + NADPH + H+ (R02291, EC 1.2.1.11). Catalysed by aspartate-semialdehyde dehydrogenase: asd (CAQUA_00815).
(3) L-Aspartate 4-semialdehyde <=> L-Homoserine. L-Homoserine + NAD+ <=> L-Aspartate 4-semialdehyde + NADH + H+ (R01773, EC 1.1.1.3). Catalysed by homoserine dehydrogenase: hom (CAQUA_06965). Alternatively: L-Homoserine + NADP+ <=> L-Aspartate 4-semialdehyde + NADPH + H+ (R01775, EC 1.1.1.3). Catalysed by homoserine dehydrogenase: hom.
(4) L-Homoserine <=> O-Succinyl-L-homoserine. Succinyl-CoA + L-Homoserine <=> CoA + O-Succinyl-L-homoserine (R01777, EC 2.3.1.46). Catalysed by homoserine O-acetyltransferase/O-succinyltransferase: metX (CAQUA_09430).
(5) O-Succinyl-L-homoserine => L-Cystathionine. O-Succinyl-L-homoserine + L-Cysteine <=> L-Cystathionine + Succinate (R03260, EC 2.5.1.48). Catalysed by cystathionine gamma-synthase: metB (CAQUA_02685).
(6) From the product of step 3: L-Homoserine => O-Phospho-L-homoserine. ATP + L-Homoserine <=> ADP + O-Phospho-L-homoserine (R01771, EC 2.7.1.39). Catalysed by homoserine kinase: thrB (CAQUA_06960).
(7) O-Phospho-L-homoserine => L-Cystathionine. Reaction R13363. No gene is listed for this step.
(8) L-Cystathionine => L-Homocysteine. L-Cystathionine + H2O <=> L-Homocysteine + Ammonia + Pyruvate (R01286, EC 4.4.1.13). Catalysed by cysteine-S-conjugate beta-lyase: patB (CAQUA_03220).
(9) L-Homocysteine => L-Methionine. 5-Methyltetrahydropteroyltri-L-glutamate + L-Homocysteine <=> Tetrahydropteroyltri-L-glutamate + L-Methionine (R04405, EC 2.1.1.14). Catalysed by 5-methyltetrahydropteroyltriglutamate--homocysteine methyltransferase: metE (CAQUA_00305).

Cysteine biosynthesis, serine => cysteine (module M00021, complete in this genome)
(1) L-Serine <=> O-Acetyl-L-serine. L-Serine + Acetyl-CoA <=> O-Acetyl-L-serine + CoA (R00586, EC 2.3.1.30). Catalysed by serine O-acetyltransferase: cysE (CAQUA_02335).
(2) O-Acetyl-L-serine + Hydrogen sulfide => L-Cysteine. O-Acetyl-L-serine + Hydrogen sulfide <=> L-Cysteine + Acetate (R00897, EC 2.5.1.47). Catalysed by cysteine synthase: cysK1 (CAQUA_02340).

Methionine degradation (module M00035, partly present)
(1) L-Methionine => S-Adenosyl-L-methionine. Orthophosphate + Diphosphate + S-Adenosyl-L-methionine <=> ATP + L-Methionine + H2O (R00177, EC 2.5.1.6). Catalysed by S-adenosylmethionine synthetase: metK (CAQUA_05370).
(2) S-Adenosyl-L-methionine => S-Adenosyl-L-homocysteine. S-Adenosyl-L-methionine + DNA cytosine <=> S-Adenosyl-L-homocysteine + 5-Methylcytosine in DNA (R04858, EC 2.1.1.37). Catalysed by DNA (cytosine-5)-methyltransferase 1: haeIIIM (CAQUA_07205).
(3) S-Adenosyl-L-homocysteine => L-Homocysteine. S-Adenosyl-L-homocysteine + H2O <=> Adenosine + L-Homocysteine (R00192, EC 3.13.2.1). Catalysed by adenosylhomocysteinase: ahcY (CAQUA_09140).
(4) L-Serine + L-Homocysteine => L-Cystathionine. Reaction R01290. No gene is listed for this step.

Further reactions
5'-Methylthioadenosine => S-Methyl-5-thio-D-ribose 1-phosphate. 5'-Methylthioadenosine + Orthophosphate <=> Adenine + S-Methyl-5-thio-D-ribose 1-phosphate (R01402, EC 2.4.2.28). Catalysed by purine-nucleoside/S-methyl-5'-thioadenosine phosphorylase / adenosine deaminase: yfiH (CAQUA_03945).
Methanethiol => L-Methionine. O-Acetyl-L-homoserine + Methanethiol <=> L-Methionine + Acetate (R00651, EC 2.5.1.49). Catalysed by O-acetylhomoserine (thiol)-lyase: metZ (CAQUA_09425).
L-Homoserine => O-Acetyl-L-homoserine. Acetyl-CoA + L-Homoserine <=> CoA + O-Acetyl-L-homoserine (R01776, EC 2.3.1.31). Catalysed by homoserine O-acetyltransferase/O-succinyltransferase: metX.
O-Acetyl-L-homoserine => L-Homocysteine. O-Acetyl-L-homoserine + Hydrogen sulfide <=> L-Homocysteine + Acetate (R01287, EC 2.5.1.49). Catalysed by O-acetylhomoserine (thiol)-lyase: metZ.
O-Acetyl-L-homoserine => L-Homocysteine. O-Acetyl-L-homoserine + Thiosulfate + Thioredoxin + H+ <=> L-Homocysteine + Sulfite + Thioredoxin disulfide + Acetate (R02026). Catalysed by cystathionine gamma-synthase: metB; O-acetylhomoserine (thiol)-lyase: metZ.
O-Acetyl-L-homoserine => L-Cystathionine. O-Acetyl-L-homoserine + L-Cysteine <=> L-Cystathionine + Acetate (R03217, EC 2.5.1.48). Catalysed by cystathionine gamma-synthase: metB.
O-Succinyl-L-homoserine => 2-Oxobutanoate. O-Succinyl-L-homoserine + H2O <=> 2-Oxobutanoate + Succinate + Ammonia (R00999, EC 2.5.1.48). Catalysed by cystathionine gamma-synthase: metB.
2-Oxobutanoate <=> (S)-2-Aminobutanoate. (S)-2-Aminobutanoate + 2-Oxoglutarate <=> 2-Oxobutanoate + L-Glutamate (R10991, EC 2.6.1.42). Catalysed by branched-chain amino acid aminotransferase: ilvE (CAQUA_03755).
O-Succinyl-L-homoserine => L-Homocysteine. O-Succinyl-L-homoserine + Hydrogen sulfide <=> L-Homocysteine + Succinate (R01288, EC 2.5.1.48). Catalysed by cystathionine gamma-synthase: metB.
L-Cysteine <=> Pyruvate. L-Cysteine + H2O <=> Hydrogen sulfide + Pyruvate + Ammonia (R00782, EC 4.4.1.13). Catalysed by cysteine-S-conjugate beta-lyase: patB.
Mercaptopyruvate => 3-Mercaptolactate. 3-Mercaptolactate + NAD+ <=> Mercaptopyruvate + NADH + H+ (R03104, EC 1.1.1.27). Catalysed by L-lactate dehydrogenase: ldhA (CAQUA_09825).
Mercaptopyruvate => Pyruvate. Mercaptopyruvate + Thioredoxin <=> Hydrogen sulfide + Pyruvate + Thioredoxin disulfide (R03105, EC 2.8.1.2). Catalysed by thiosulfate/3-mercaptopyruvate sulfurtransferase: sseA (CAQUA_09315), CAQUA_10135.
L-Cystine => Thiocysteine. L-Cystine + H2O <=> Pyruvate + Ammonia + Thiocysteine (R02408, EC 4.4.1.13). Catalysed by cysteine-S-conjugate beta-lyase: patB.
L-Serine => Dehydroalanine. L-Serine <=> Dehydroalanine + H2O (R00590, EC 4.3.1.17). Catalysed by L-serine dehydratase: tdcG (CAQUA_05210).
O-Phospho-L-serine <=> 3-Phosphonooxypyruvate. O-Phospho-L-serine + 2-Oxoglutarate <=> 3-Phosphonooxypyruvate + L-Glutamate (R04173, EC 2.6.1.52). Catalysed by phosphoserine aminotransferase: serC (CAQUA_08510).
3-Phosphonooxypyruvate <=> 3-Phospho-D-glycerate. 3-Phospho-D-glycerate + NAD+ <=> 3-Phosphonooxypyruvate + NADH + H+ (R01513, EC 1.1.1.95). Catalysed by D-3-phosphoglycerate dehydrogenase / 2-oxoglutarate reductase: serA (CAQUA_06590).
O-Phospho-L-serine => L-Cysteine. O-Phospho-L-serine + Hydrogen sulfide <=> L-Cysteine + Orthophosphate (R07274, EC 2.5.1.47). Catalysed by cysteine synthase: cysK1.
(2R)-3-Sulfolactate <=> 3-Sulfopyruvate. (2R)-3-Sulfolactate + NAD+ <=> 3-Sulfopyruvate + NADH + H+ (R07136, EC 1.1.1.37). Catalysed by malate dehydrogenase: mdh (CAQUA_02815).

Modules complete in this genome
Cysteine biosynthesis, serine => cysteine (M00021)
Methionine biosynthesis, aspartate => homoserine => methionine (M00017)
